Organism: Pontibacter ummariensis. Proteins placed by automatic annotation (unreviewed entries).

Other members. Genes: efp (SAMN06296052_102328, A0A239C568)

Pathway: polypeptide chain elongation (protein biosynthesis) in Pontibacter ummariensis.
